One subsystem of AGORA2 Parabacteroides distasonis ERR1022330, a genome-scale metabolic model of Parabacteroides distasonis ERR1022330, version 2.01: 6 reactions and 9 genes.
Reactions are grouped by the subsystem they have in other AGORA2 strains.

1. phenylacetate-CoA ligase (hydroxyphenylacetate), EC 6.2.1.-
   4-hydroxyphenylacetate + ATP + Coenzyme A ⇌ AMP + 4-Hydroxyphenylacetyl-CoA + Diphosphate  (cytoplasm)

2. indolepyruvate ferredoxin oxidoreductase (hydroxyphenylpyvurate), EC 1.2.7.8
   3-(4-hydroxyphenyl)pyruvate + Coenzyme A + Oxidized ferredoxin + proton ⇌ Carbon dioxide + Reduced ferredoxin + 4-Hydroxyphenylacetyl-CoA  (cytoplasm)

3. prephenate dehydrogenase, EC 1.3.1.12
   Nicotinamide adenine dinucleotide + Prephenate → 3-(4-hydroxyphenyl)pyruvate + Carbon dioxide + Nicotinamide adenine dinucleotide - reduced  (cytoplasm)
   Genes: ERR1022330.contigs.RAST.CDS.335
   MetaNetX MNXR4402

4. 4-Hydroxyphenylpyruvate:Oxygen Oxidoreductase, EC 1.13.11.27
   3-(4-hydroxyphenyl)pyruvate + O2 → Carbon dioxide + homogentisate  (cytoplasm)
   Genes: ERR1022330.contigs.RAST.CDS.3595
   Rhea 16192; KEGG R02521; MetaNetX MNXR94843

5. Tyrosine Transaminase, EC 2.6.1.1, 2.6.1.5, 2.6.1.57, 2.6.1.9
   2-Oxoglutarate + L-tyrosine ⇌ 3-(4-hydroxyphenyl)pyruvate + L-glutamate  (cytoplasm)
   Genes: ERR1022330.contigs.RAST.CDS.2120 or ERR1022330.contigs.RAST.CDS.4044 or ERR1022330.contigs.RAST.CDS.3954 or ERR1022330.contigs.RAST.CDS.1260 or ERR1022330.contigs.RAST.CDS.333 or ERR1022330.contigs.RAST.CDS.1001 or ERR1022330.contigs.RAST.CDS.333 or (ERR1022330.contigs.RAST.CDS.4320 and unknown gene)
   KEGG R00734; MetaNetX MNXR105000

6. PrephenateNADP+ oxidoreductase(decarboxylating), EC 1.3.1.13
   Nicotinamide adenine dinucleotide phosphate + Prephenate → 3-(4-hydroxyphenyl)pyruvate + Carbon dioxide + Nicotinamide adenine dinucleotide phosphate - reduced  (cytoplasm)
   Genes: ERR1022330.contigs.RAST.CDS.335
   MetaNetX MNXR4403

Subsystem: Tyrosine metabolism